Organism: Magnolia biondii
Source: MapMan bin assignment (PLAZA 5.0)

Synthase (1):
MBI02_g21200_MAGBIO

Phosphatase (4):
MBI02_g42092_MAGBIO, MBI04_g37586_MAGBIO, MBI05_g32459_MAGBIO, MBI07_g38450_MAGBIO

Trehalase (1):
MBI12_g15036_MAGBIO

MapMan bin: Carbohydrate metabolism > trehalose metabolism
Identifier: 3.3
Parent bin: Carbohydrate metabolism
Child terms with annotated genes: Carbohydrate metabolism > trehalose metabolism > trehalose-6-phosphate synthase (1); Carbohydrate metabolism > trehalose metabolism > trehalose-6-phosphate phosphatase (4); Carbohydrate metabolism > trehalose metabolism > trehalase (1)
